Methylamine degradation in Micromonospora palomenae

Class: One-carbon metabolism. Proteins placed by automatic annotation (unreviewed entries).

Other members. Genes: FHX75_1561 (A0A561VH77)
